Carbon fixation pathways in prokaryotes - Corynebacterium hindlerae
KEGG pathway chin00720
Organism: Corynebacterium hindlerae (Prokaryotes > Bacteria > Actinomycetota > Corynebacterium)
Derived from the reference map by orthology, which does not show that the pathway is active here.
Class: Metabolism > Energy metabolism

[Phosphate acetyltransferase-acetate kinase pathway, acetyl-CoA => acetate (module M00579, complete in this genome)]
Step 1: Acetyl-CoA <=> Acetyl phosphate. Acetyl-CoA + Orthophosphate <=> CoA + Acetyl phosphate (R00230, EC 2.3.1.8). Catalysed by phosphate acetyltransferase: pta (J5O04_12430).
Step 2: Acetyl phosphate <=> Acetate. ATP + Acetate <=> ADP + Acetyl phosphate (R00315, EC 2.7.2.1). Catalysed by acetate kinase: J5O04_12425.

[Reductive citrate cycle (Arnon-Buchanan cycle) (module M00173, partly present)]
Step 1: Acetyl-CoA => Pyruvate. Reaction R01196 or R10866. No gene is listed for this step.
Step 2: Pyruvate => Phosphoenolpyruvate. Reaction R00199 or R00206. No gene is listed for this step.
Step 3: Phosphoenolpyruvate => Oxaloacetate. Reaction R00345. No gene is listed for this step.
Alternative to steps 2-3: Pyruvate => Oxaloacetate. ATP + Pyruvate + HCO3- <=> ADP + Orthophosphate + Oxaloacetate (R00344, EC 6.4.1.1). Catalysed by pyruvate carboxylase: J5O04_04240.
Step 4: Oxaloacetate => (S)-Malate. (S)-Malate + NAD+ <=> Oxaloacetate + NADH + H+ (R00342, EC 1.1.1.37). Catalysed by malate dehydrogenase: J5O04_11135.
Step 5: (S)-Malate <=> Fumarate. (S)-Malate <=> Fumarate + H2O (R01082, EC 4.2.1.2). Catalysed by fumarate hydratase, class II: J5O04_05960.
Step 6: Fumarate <=> Succinate. Quinone + Succinate <=> Hydroquinone + Fumarate (R02164, EC 1.3.5.1). Catalysed by succinate dehydrogenase flavoprotein subunit: J5O04_02970; succinate dehydrogenase iron-sulfur subunit: J5O04_02975; succinate dehydrogenase cytochrome b subunit: J5O04_02965.
Step 7: Succinate => Succinyl-CoA. ATP + Succinate + CoA <=> ADP + Orthophosphate + Succinyl-CoA (R00405, EC 6.2.1.5). Catalysed by succinyl-CoA synthetase alpha subunit: sucD (J5O04_04825); succinyl-CoA synthetase beta subunit: sucC (J5O04_04820).
Step 8: Succinyl-CoA => 2-Oxoglutarate. Reaction R01197. No gene is listed for this step.
Step 9: 2-Oxoglutarate => Isocitrate. Isocitrate + NADP+ <=> 2-Oxoglutarate + CO2 + NADPH + H+ (R00267, EC 1.1.1.42). Catalysed by isocitrate dehydrogenase: J5O04_04115.
Step 10: Isocitrate => cis-Aconitate. Isocitrate <=> cis-Aconitate + H2O (R01900, EC 4.2.1.3). Catalysed by aconitate hydratase A / 2-methylisocitrate dehydratase: can (J5O04_08000).
Step 11: cis-Aconitate => Citrate. Citrate <=> cis-Aconitate + H2O (R01325, EC 4.2.1.3). Catalysed by aconitate hydratase A / 2-methylisocitrate dehydratase: can.
Step 12: Citrate => (3S)-Citryl-CoA. Reaction R01322. No gene is listed for this step.
Step 13: (3S)-Citryl-CoA => Oxaloacetate + Acetyl-CoA. Reaction R00354. No gene is listed for this step.

[Further reactions]
(S)-Methylmalonyl-CoA => (R)-Methylmalonyl-CoA. (R)-Methylmalonyl-CoA <=> (S)-Methylmalonyl-CoA (R02765, EC 5.1.99.1). Catalysed by methylmalonyl-CoA/ethylmalonyl-CoA epimerase: mce (J5O04_09355).
(R)-Methylmalonyl-CoA <=> Succinyl-CoA (R00833, EC 5.4.99.2). Catalysed by methylmalonyl-CoA mutase: J5O04_08050, scpA (J5O04_08055).
Acetoacetyl-CoA => Acetyl-CoA. 2 Acetyl-CoA <=> CoA + Acetoacetyl-CoA (R00238, EC 2.3.1.9). Catalysed by acetyl-CoA C-acetyltransferase: J5O04_00365, J5O04_00780.
Formate + Tetrahydrofolate => 10-Formyltetrahydrofolate. Tetrahydrofolate + Formate + ATP <=> ADP + Orthophosphate + 10-Formyltetrahydrofolate (R00943, EC 6.3.4.3). Catalysed by formate--tetrahydrofolate ligase: J5O04_08180.
10-Formyltetrahydrofolate => 5,10-Methenyltetrahydrofolate. 5,10-Methenyltetrahydrofolate + H2O <=> 10-Formyltetrahydrofolate + H+ (R01655, EC 3.5.4.9). Catalysed by methylenetetrahydrofolate dehydrogenase (NADP+) / methenyltetrahydrofolate cyclohydrolase: J5O04_04055.
5,10-Methenyltetrahydrofolate => 5,10-Methylenetetrahydrofolate. 5,10-Methylenetetrahydrofolate + NADP+ <=> 5,10-Methenyltetrahydrofolate + NADPH (R01220, EC 1.5.1.5). Catalysed by methylenetetrahydrofolate dehydrogenase (NADP+) / methenyltetrahydrofolate cyclohydrolase: J5O04_04055.
5,10-Methylenetetrahydrofolate => 5-Methyltetrahydrofolate. 5-Methyltetrahydrofolate + NAD+ <=> 5,10-Methylenetetrahydrofolate + NADH + H+ (R07168, EC 1.5.1.54). Catalysed by methylenetetrahydrofolate reductase (NADH): J5O04_09815.
Acetate => Acetyl-CoA. ATP + Acetate + CoA <=> AMP + Diphosphate + Acetyl-CoA (R00235, EC 6.2.1.1). Catalysed by acetyl-CoA synthetase: J5O04_00290.

[Modules complete in this genome]
Phosphate acetyltransferase-acetate kinase pathway, acetyl-CoA => acetate (M00579)
